Aminoacyl-tRNA biosynthesis - Weissella hellenica
KEGG pathway whe00970
Organism: Weissella hellenica (Prokaryotes > Bacteria > Bacilli > Weissella)
Projected from a reference pathway through KEGG orthologs, so not all of it need apply to this organism.
Class: Genetic Information Processing > Translation

Reactions
* L-Tyrosine => L-Tyrosyl-tRNA(Tyr). ATP + L-Tyrosine + tRNA(Tyr) <=> AMP + Diphosphate + L-Tyrosyl-tRNA(Tyr) (R02918, EC 6.1.1.1). Catalysed by tyrosyl-tRNA synthetase: EFA59_00825.
* L-Alanine => L-Alanyl-tRNA. ATP + L-Alanine + tRNA(Ala) <=> AMP + Diphosphate + L-Alanyl-tRNA (R03038, EC 6.1.1.7). Catalysed by alanyl-tRNA synthetase: EFA59_05570.
* L-Arginine => L-Arginyl-tRNA(Arg). ATP + L-Arginine + tRNA(Arg) <=> AMP + Diphosphate + L-Arginyl-tRNA(Arg) (R03646, EC 6.1.1.19). Catalysed by arginyl-tRNA synthetase: EFA59_03330.
* L-Asparagine => L-Asparaginyl-tRNA(Asn). ATP + L-Asparagine + tRNA(Asn) <=> AMP + Diphosphate + L-Asparaginyl-tRNA(Asn) (R03648, EC 6.1.1.22). Catalysed by asparaginyl-tRNA synthetase: EFA59_04560.
* L-Asparaginyl-tRNA(Asn) => L-Aspartyl-tRNA(Asn). L-Asparaginyl-tRNA(Asn) + L-Glutamate + Orthophosphate + ADP <=> L-Aspartyl-tRNA(Asn) + L-Glutamine + ATP + H2O (R04212, EC 6.3.5.6). Catalysed by aspartyl-tRNA(Asn)/glutamyl-tRNA(Gln) amidotransferase subunit A: gatA (EFA59_03255); aspartyl-tRNA(Asn)/glutamyl-tRNA(Gln) amidotransferase subunit B: gatB (EFA59_03260); aspartyl-tRNA(Asn)/glutamyl-tRNA(Gln) amidotransferase subunit C: gatC (EFA59_03250).
* L-Cysteine => L-Cysteinyl-tRNA(Cys). ATP + L-Cysteine + tRNA(Cys) <=> AMP + Diphosphate + L-Cysteinyl-tRNA(Cys) (R03650, EC 6.1.1.16). Catalysed by cysteinyl-tRNA synthetase: EFA59_07735.
* L-Glutamate => L-Glutamyl-tRNA(Gln). ATP + L-Glutamate + tRNA(Gln) <=> AMP + Diphosphate + L-Glutamyl-tRNA(Gln) (R03651, EC 6.1.1.24). Catalysed by nondiscriminating glutamyl-tRNA synthetase: EFA59_07230.
* Glutaminyl-tRNA => L-Glutamyl-tRNA(Gln). Glutaminyl-tRNA + L-Glutamate + Orthophosphate + ADP <=> L-Glutamyl-tRNA(Gln) + L-Glutamine + ATP + H2O (R03905, EC 6.3.5.7). Catalysed by aspartyl-tRNA(Asn)/glutamyl-tRNA(Gln) amidotransferase subunit A: gatA; aspartyl-tRNA(Asn)/glutamyl-tRNA(Gln) amidotransferase subunit B: gatB; aspartyl-tRNA(Asn)/glutamyl-tRNA(Gln) amidotransferase subunit C: gatC.
* Glycine => Glycyl-tRNA(Gly). ATP + Glycine + tRNA(Gly) <=> AMP + Diphosphate + Glycyl-tRNA(Gly) (R03654, EC 6.1.1.14). Catalysed by glycyl-tRNA synthetase alpha chain: glyQ (EFA59_05705); glycyl-tRNA synthetase beta chain: EFA59_05700.
* L-Histidine => L-Histidyl-tRNA(His). ATP + L-Histidine + tRNA(His) <=> AMP + Diphosphate + L-Histidyl-tRNA(His) (R03655, EC 6.1.1.21). Catalysed by histidyl-tRNA synthetase: EFA59_05755.
* L-Isoleucine => L-Isoleucyl-tRNA(Ile). ATP + L-Isoleucine + tRNA(Ile) <=> AMP + Diphosphate + L-Isoleucyl-tRNA(Ile) (R03656, EC 6.1.1.5). Catalysed by isoleucyl-tRNA synthetase: EFA59_06345.
* L-Leucine => L-Leucyl-tRNA. ATP + L-Leucine + tRNA(Leu) <=> AMP + Diphosphate + L-Leucyl-tRNA (R03657, EC 6.1.1.4). Catalysed by leucyl-tRNA synthetase: EFA59_01155.
* L-Lysine => L-Lysyl-tRNA. ATP + L-Lysine + tRNA(Lys) <=> AMP + Diphosphate + L-Lysyl-tRNA (R03658, EC 6.1.1.6). Catalysed by lysyl-tRNA synthetase, class II: lysS (EFA59_00420).
* L-Methionyl-tRNA + 10-Formyltetrahydrofolate <=> Tetrahydrofolate + N-Formylmethionyl-tRNA (R03940, EC 2.1.2.9). Catalysed by methionyl-tRNA formyltransferase: EFA59_06270.
* L-Phenylalanine => L-Phenylalanyl-tRNA(Phe). ATP + L-Phenylalanine + tRNA(Phe) <=> AMP + Diphosphate + L-Phenylalanyl-tRNA(Phe) (R03660, EC 6.1.1.20). Catalysed by phenylalanyl-tRNA synthetase alpha chain: EFA59_07185; phenylalanyl-tRNA synthetase beta chain: EFA59_07180.
* L-Proline => L-Prolyl-tRNA(Pro). ATP + L-Proline + tRNA(Pro) <=> AMP + Diphosphate + L-Prolyl-tRNA(Pro) (R03661, EC 6.1.1.15). Catalysed by prolyl-tRNA synthetase: EFA59_01775.
* L-Serine => L-Seryl-tRNA(Ser). ATP + L-Serine + tRNA(Ser) <=> AMP + Diphosphate + L-Seryl-tRNA(Ser) (R03662, EC 6.1.1.11). Catalysed by seryl-tRNA synthetase: EFA59_08130.
* L-Threonine => L-Threonyl-tRNA(Thr). ATP + L-Threonine + tRNA(Thr) <=> AMP + Diphosphate + L-Threonyl-tRNA(Thr) (R03663, EC 6.1.1.3). Catalysed by threonyl-tRNA synthetase: thrS (EFA59_06815).
* L-Tryptophan => L-Tryptophanyl-tRNA(Trp). ATP + L-Tryptophan + tRNA(Trp) <=> AMP + Diphosphate + L-Tryptophanyl-tRNA(Trp) (R03664, EC 6.1.1.2). Catalysed by tryptophanyl-tRNA synthetase: trpS (EFA59_01380).
* L-Valine => L-Valyl-tRNA(Val). ATP + L-Valine + tRNA(Val) <=> AMP + Diphosphate + L-Valyl-tRNA(Val) (R03665, EC 6.1.1.9). Catalysed by valyl-tRNA synthetase: EFA59_06915.
* L-Aspartate => L-Aspartyl-tRNA(Asp). tRNA(Asp) + L-Aspartate + ATP <=> L-Aspartyl-tRNA(Asp) + Diphosphate + AMP (R05577, EC 6.1.1.12). Catalysed by aspartyl-tRNA synthetase: aspS (EFA59_05750).
* L-Glutamate => L-Glutamyl-tRNA(Glu). tRNA(Glu) + L-Glutamate + ATP <=> L-Glutamyl-tRNA(Glu) + Diphosphate + AMP (R05578, EC 6.1.1.24). Catalysed by nondiscriminating glutamyl-tRNA synthetase: EFA59_07230.
* L-Serine => L-Seryl-tRNA(Sec). ATP + L-Serine + tRNA(Sec) <=> AMP + Diphosphate + L-Seryl-tRNA(Sec) (R08218, EC 6.1.1.11). Catalysed by seryl-tRNA synthetase: EFA59_08130.

Other genes on the map
* EFA59_00110: tRNA-Ala [K14218]
* EFA59_00435: tRNA-Ala [K14218]
* EFA59_01820: tRNA-Ala [K14218]
* EFA59_05615: tRNA-Ala [K14218]
* EFA59_01160: tRNA-Arg [K14219]
* EFA59_02765: tRNA-Arg [K14219]
* EFA59_05440: tRNA-Arg [K14219]
* EFA59_06690: tRNA-Arg [K14219]
* EFA59_07080: tRNA-Arg [K14219]
* EFA59_08110: tRNA-Arg [K14219]
* EFA59_00450: tRNA-Asn [K14220]
* EFA59_00770: tRNA-Asn [K14220]
* EFA59_08230: tRNA-Asn [K14220]
* EFA59_08235: tRNA-Asn [K14220]
* EFA59_00895: tRNA-Asp [K14221]
* EFA59_02415: tRNA-Asp [K14221]
* EFA59_06660: tRNA-Asp [K14221]
* EFA59_00885: tRNA-Cys [K14222]
* EFA59_07295: tRNA-Gln [K14223]
* EFA59_08490: tRNA-Gln [K14223]
* EFA59_08515: tRNA-Gln [K14223]
* EFA59_01680: tRNA-Glu [K14224]
* EFA59_05780: tRNA-Glu [K14224]
* EFA59_05785: tRNA-Glu [K14224]
* EFA59_05790: tRNA-Glu [K14224]
* EFA59_05795: tRNA-Glu [K14224]
* EFA59_08320: tRNA-Glu [K14224]
* EFA59_08325: tRNA-Glu [K14224]
* EFA59_05425: tRNA-Gly [K14225]
* EFA59_05625: tRNA-Gly [K14225]
* EFA59_06650: tRNA-Gly [K14225]
* EFA59_06700: tRNA-Gly [K14225]
* EFA59_08115: tRNA-Gly [K14225]
* EFA59_00910: tRNA-His [K14226]
* EFA59_02425: tRNA-His [K14226]
* EFA59_00105: tRNA-Ile [K14227]
* EFA59_00430: tRNA-Ile [K14227]
* EFA59_01815: tRNA-Ile [K14227]
* EFA59_06645: tRNA-Ile [K14227]
* EFA59_00915: tRNA-Leu [K14228]
* EFA59_00920: tRNA-Leu [K14228]
* EFA59_01860: tRNA-Leu [K14228]
* EFA59_02430: tRNA-Leu [K14228]
* EFA59_06695: tRNA-Leu [K14228]
* EFA59_08125: tRNA-Leu [K14228]
* EFA59_01275: tRNA-Lys [K14229]
* EFA59_01280: tRNA-Lys [K14229]
* EFA59_01295: tRNA-Lys [K14229]
* EFA59_05445: tRNA-Lys [K14229]
* EFA59_06710: tRNA-Lys [K14229]
* EFA59_01875: tRNA-Met [K14230]
* EFA59_05430: tRNA-Met [K14230]
* EFA59_06665: tRNA-Met [K14230]
* EFA59_06675: tRNA-Met [K14230]
* EFA59_06680: tRNA-Met [K14230]
* EFA59_00900: tRNA-Phe [K14231]
* EFA59_06655: tRNA-Phe [K14231]
* EFA59_05435: tRNA-Pro [K14232]
* EFA59_06685: tRNA-Pro [K14232]
* EFA59_01880: tRNA-Ser [K14233]
* EFA59_05800: tRNA-Ser [K14233]
* EFA59_06640: tRNA-Ser [K14233]
* EFA59_06670: tRNA-Ser [K14233]
* EFA59_00455: tRNA-Thr [K14234]
* EFA59_06705: tRNA-Thr [K14234]
* EFA59_08120: tRNA-Thr [K14234]
* EFA59_00905: tRNA-Trp [K14235]
* EFA59_02420: tRNA-Trp [K14235]
* EFA59_08495: tRNA-Tyr [K14236]
* EFA59_08510: tRNA-Tyr [K14236]
* EFA59_00890: tRNA-Val [K14237]
* EFA59_02410: tRNA-Val [K14237]
* EFA59_05450: tRNA-Val [K14237]
* EFA59_05600: tRNA-Val [K14237]
* EFA59_06715: tRNA-Val [K14237]
